Organism: Halorhabdus tiamatea SARL4B. Proteins placed by automatic annotation (unreviewed entries).

Sub-pathway: L-valine from pyruvate
Step 1 of 4: acetolactate synthase (EC 2.2.1.6). Genes: HTIA_0385 (F7PHB4), HTIA_0386 (S6CSC0)
  2 pyruvate + H(+) = (2S)-2-acetolactate + CO2 [RHEA:25249]
Step 2 of 4: ketol-acid reductoisomerase (NADP(+)) (EC 1.1.1.86); ketol-acid reductoisomerase [NAD(P)(+)] (EC 1.1.1.383); ketol-acid reductoisomerase (NAD(+)) (EC 1.1.1.382). Genes: ilvC (HTIA_0387, S6D1P8)
  (2R)-2,3-dihydroxy-3-methylbutanoate + NADP(+) = (2S)-2-acetolactate + NADPH + H(+) [RHEA:22068]
  (2R,3R)-2,3-dihydroxy-3-methylpentanoate + NADP(+) = (S)-2-ethyl-2-hydroxy-3-oxobutanoate + NADPH + H(+) [RHEA:13493]
  (2R)-2,3-dihydroxy-3-methylbutanoate + NAD(+) = (2S)-2-acetolactate + NADH + H(+) [RHEA:30627]
Step 3 of 4: dihydroxy-acid dehydratase (EC 4.2.1.9). Genes: ilvD (HTIA_1901, F7PKN5)
  (2R)-2,3-dihydroxy-3-methylbutanoate = 3-methyl-2-oxobutanoate + H2O [RHEA:24809]
  (2R,3R)-2,3-dihydroxy-3-methylpentanoate = (S)-3-methyl-2-oxopentanoate + H2O [RHEA:27694]
Step 3 of 4: dihydroxy-acid dehydratase (EC 4.2.1.9). Genes: ilvD (HTIA_0645, F7PP44)
  (2R,3R)-2,3-dihydroxy-3-methylpentanoate = (S)-3-methyl-2-oxopentanoate + H2O [RHEA:27694]
  (2R)-2,3-dihydroxy-3-methylbutanoate = 3-methyl-2-oxobutanoate + H2O [RHEA:24809]
Step 4 of 4: branched-chain-amino-acid transaminase (EC 2.6.1.42). Genes: ilvE (HTIA_1654, F7PNI0)
  L-isoleucine + 2-oxoglutarate = (S)-3-methyl-2-oxopentanoate + L-glutamate [RHEA:24801]
  L-valine + 2-oxoglutarate = 3-methyl-2-oxobutanoate + L-glutamate [RHEA:24813]
  L-leucine + 2-oxoglutarate = 4-methyl-2-oxopentanoate + L-glutamate [RHEA:18321]

Pathway: L-valine biosynthesis (amino-acid biosynthesis) in Halorhabdus tiamatea SARL4B.
